Selenocysteinyl-tRNA(Sec) biosynthesis in Streptomyces venezuelae ATCC 10712

Class: Aminoacyl-tRNA biosynthesis. Proteins placed by automatic annotation (unreviewed entries).

Sub-pathway: L-seryl-tRNA(Sec) from L-serine and tRNA(Sec)
Step 1 of 1: serine--tRNA ligase (EC 6.1.1.11). Genes: serS (SVEN_3734, F2RE97)
  tRNA(Sec) + L-serine + ATP = L-seryl-tRNA(Sec) + AMP + diphosphate + H(+) [RHEA:42580]
  tRNA(Ser) + L-serine + ATP = L-seryl-tRNA(Ser) + AMP + diphosphate + H(+) [RHEA:12292]
